L-methionine biosynthesis via salvage pathway in Mediterraneibacter torques

Class: Amino-acid biosynthesis. Proteins placed by automatic annotation (unreviewed entries).

Other members. Genes: mtnN (RTSSTS7063_02003, A0A564U4N1)
